L-leucine degradation in Bipolaris zeicola 26-R-13

Class: Amino-acid degradation. Proteins placed by automatic annotation (unreviewed entries).

Sub-pathway: (S)-3-hydroxy-3-methylglutaryl-CoA from 3-isovaleryl-CoA
Step 2 of 3: methylcrotonoyl-CoA carboxylase (EC 6.4.1.4). Genes: COCCADRAFT_41266 (W6XRB9)
  3-methylbut-2-enoyl-CoA + hydrogencarbonate + ATP = 3-methyl-(2E)-glutaconyl-CoA + ADP + phosphate + H(+) [RHEA:13589]
